Peptidyl-diphthamide biosynthesis in Methanosphaera cuniculi

Class: Protein modification. Proteins placed by automatic annotation (unreviewed entries).

Member: diphthine synthase (EC 2.1.1.98). Genes: dphB (ASJ82_04535, A0A2A2HBA4)
  2-[(3S)-amino-3-carboxypropyl]-L-histidyl-[translation elongation factor 2] + 3 S-adenosyl-L-methionine = diphthine-[translation elongation factor 2] + 3 S-adenosyl-L-homocysteine + 3 H(+) [RHEA:36415]
Member: 2-(3-amino-3-carboxypropyl)histidine synthase (EC 2.5.1.108). Genes: ASJ82_03635 (A0A2A2HFU7)
  L-histidyl-[translation elongation factor 2] + S-adenosyl-L-methionine = 2-[(3S)-amino-3-carboxypropyl]-L-histidyl-[translation elongation factor 2] + S-methyl-5'-thioadenosine + H(+) [RHEA:36783]
